MapMan bin: RNA processing > RNA 3'-end processing > mRNA polyadenylation > Cleavage Factor II (CF-IIm) complex
Species: Sequoiadendron giganteum
Database: MapMan bin assignment (PLAZA 5.0)
Identifier: 16.3.1.5
Parent bin: RNA processing > RNA 3'-end processing > mRNA polyadenylation
Child terms with annotated genes: RNA processing > RNA 3'-end processing > mRNA polyadenylation > Cleavage Factor II (CF-IIm) complex > component Clp1 (1); RNA processing > RNA 3'-end processing > mRNA polyadenylation > Cleavage Factor II (CF-IIm) complex > component Pcf11 (3)

RNA processing > RNA 3'-end processing > mRNA polyadenylation > Cleavage Factor II (CF-IIm) complex > component Clp1 (1):
SEGI_10762

RNA processing > RNA 3'-end processing > mRNA polyadenylation > Cleavage Factor II (CF-IIm) complex > component Pcf11 (3):
SEGI_37894, SEGI_05452, SEGI_20968
